Fructose and mannose metabolism in Barnesiella intestinihominis ERR2230085
Subsystem of AGORA2 Barnesiella intestinihominis ERR2230085, a genome-scale metabolic model of Barnesiella intestinihominis ERR2230085, version 2.01. It holds 12 reactions and 16 genes.

1. D-Fructose 1-Phosphate D-Glyceraldehyde-3-Phosphate-Lyase (FBA2), EC 4.1.2.13
   D-Fructose 1-phosphate <=> Dihydroxyacetone phosphate + D-Glyceraldehyde  (cytosol)
   Genes: ERR2230085.contigs.RAST.CDS.1187 or ERR2230085.contigs.RAST.CDS.530

2. Rhamnulose-1-phosphate aldolase (RMPA), EC 4.1.2.19
   L-Rhamnulose 1-phosphate <=> Dihydroxyacetone phosphate + (S)-lactaldehyde  (cytosol)
   Genes: ERR2230085.contigs.RAST.CDS.583

3. Hexokinase (D-Mannose:ATP) (HEX4), EC 2.7.1.1, 2.7.1.7
   ATP + D-Mannose => ADP + proton + D-Mannose 6-phosphate  (cytosol)

4. Mannose-6-Phosphate Isomerase (MAN6PI), EC 5.3.1.8
   D-Mannose 6-phosphate <=> D-Fructose 6-phosphate  (cytosol)
   Genes: ERR2230085.contigs.RAST.CDS.2305 or ERR2230085.contigs.RAST.CDS.2670

5. Phosphomannomutase (PMANM), EC 5.4.2.8
   D-Mannose 1-phosphate <=> D-Mannose 6-phosphate  (cytosol)
   Genes: ERR2230085.contigs.RAST.CDS.2288

6. Hexokinase (D-Fructose:ATP) (HEX7), EC 2.7.1.1, 2.7.1.4
   ATP + D-Fructose => ADP + D-Fructose 6-phosphate + proton  (cytosol)
   Genes: ERR2230085.contigs.RAST.CDS.1650

7. Mannose-1-Phosphate Guanylyltransferase (GDP) (MAN1PT2), EC 2.7.7.22
   GDP + proton + D-Mannose 1-phosphate => GDP-alpha-D-mannose(2-) + hydrogenphosphate  (cytosol)
   Genes: ERR2230085.contigs.RAST.CDS.1559

8. GDP-D-Mannose Dehydratase (GMAND), EC 4.2.1.47
   GDP-alpha-D-mannose(2-) => GDP-4-dehydro-6-deoxy-alpha-D-mannose(2-) + Water  (cytosol)
   Genes: ERR2230085.contigs.RAST.CDS.744

9. GDP-L-Fucose Synthase (GFUCS), EC 1.1.1.271
   GDP-4-dehydro-6-deoxy-alpha-D-mannose(2-) + proton + Nicotinamide adenine dinucleotide phosphate - reduced => GDP-L-fucose(2-) + Nicotinamide adenine dinucleotide phosphate  (cytosol)
   Genes: ERR2230085.contigs.RAST.CDS.745

10. Alpha-galactosidase (EC 3.2.1.22) (MANA4)
   Water + mannotriose (beta-1,4) <=> D-Galactose + Melibiose  (cytosol)
   Genes: ERR2230085.contigs.RAST.CDS.1119 or ERR2230085.contigs.RAST.CDS.1115 or ERR2230085.contigs.RAST.CDS.1112 or ERR2230085.contigs.RAST.CDS.528

11. L-rhamnose isomerase (RMI), EC 5.3.1.14
   L-Rhamnose <=> L-Rhamnulose  (cytosol)
   Genes: ERR2230085.contigs.RAST.CDS.585

12. rhamnulokinase (RMK), EC 2.7.1.5
   ATP + L-Rhamnulose => ADP + proton + L-Rhamnulose 1-phosphate  (cytosol)
   Genes: ERR2230085.contigs.RAST.CDS.586

Genes: ERR2230085.contigs.RAST.CDS.1187, ERR2230085.contigs.RAST.CDS.530, ERR2230085.contigs.RAST.CDS.745, ERR2230085.contigs.RAST.CDS.744, ERR2230085.contigs.RAST.CDS.1650, ERR2230085.contigs.RAST.CDS.1559, ERR2230085.contigs.RAST.CDS.2305, ERR2230085.contigs.RAST.CDS.2670, ERR2230085.contigs.RAST.CDS.1119, ERR2230085.contigs.RAST.CDS.1115, ERR2230085.contigs.RAST.CDS.1112, ERR2230085.contigs.RAST.CDS.528, ERR2230085.contigs.RAST.CDS.2288, ERR2230085.contigs.RAST.CDS.585, ERR2230085.contigs.RAST.CDS.586, ERR2230085.contigs.RAST.CDS.583